Coenzyme F420 biosynthesis in Ancylobacter pratisalsi

Class: Cofactor biosynthesis. Proteins placed by automatic annotation (unreviewed entries).

Member: 3-phospho-D-glycerate guanylyltransferase (EC 2.7.7.106). Genes: cofC (G3A50_17785, A0A6P1YQF4)
  (2R)-3-phosphoglycerate + GTP + H(+) = 3-[(R)-glyceryl]-diphospho-5'-guanosine + diphosphate [RHEA:63440]
